ppGpp metabolism in Chlorella ohadii
Subsystem of Chlorella Ohadii GEM (fayazsoleymani/c_ohadii_GEM), a genome-scale metabolic model of Chlorella ohadii. It holds 5 reactions and 7 genes.
The model file names no subsystems; reactions are grouped by the subsystem or pathway that their identifiers have in BiGG, VMH, KEGG or MetaCyc, so a group may be only a fragment of its pathway.

1. GDP pyrophosphokinase;GDP diphosphokinase (GDPPYPHOSKIN-RXN), EC 2.7.6.5
   GDP + ATP -> AMP + ppGpp  (cytoplasm)
   Genes: KAI7836975.1 or KAI7843416.1

2. guanosine-3',5'-bis(diphosphate) 3'-diphosphatase (PPGPPSYN-RXN), EC 3.1.7.2
   H2O [chloroplast] + ppGpp [chloroplast] + 0.000101706 prot_KAI7838863.1 [0] -> H+ [chloroplast] + GDP [chloroplast] + diphosphate [chloroplast]
   Genes: KAI7843416.1

3. GDP kinase (GDPKIN-RXN), EC 2.7.4.6
   GDP + ATP -> GTP + ADP  (cytoplasm)
   Genes: (KAI7844367.1 and KAI7845218.1 and KAI7845554.1) or KAI7839914.1 or KAI7840054.1

4. guanosine 3'-diphosphate 5'-triphosphate 3'-diphosphatase (RXN0-6427), EC 3.1.7.2
   pppGpp [chloroplast] + H2O [chloroplast] + 0.000125269 prot_KAI7838053.1 [0] -> H+ [chloroplast] + GTP [chloroplast] + diphosphate [chloroplast]
   Genes: KAI7843416.1

5. GTP pyrophosphokinase (GTPPYPHOSKIN-RXN), EC 2.7.6.5
   GTP + ATP -> AMP + pppGpp  (cytoplasm)
   Genes: KAI7836975.1